Organism: Setaria italica
Source: MapMan bin assignment (PLAZA 5.0)

Glycerol-3-phosphate acyltransferase (7):
Seita.3G291600, Seita.8G234000, Seita.5G028700, Seita.5G060100, Seita.9G023200, Seita.5G236200, Seita.3G334400

MapMan bin: Lipid metabolism > glycerolipid biosynthesis > phosphatidate > mitochondrial lysophosphatidate biosynthesis
Identifier: 5.2.1.3
Parent bin: Lipid metabolism > glycerolipid biosynthesis > phosphatidate
Child terms with annotated genes: Lipid metabolism > glycerolipid biosynthesis > phosphatidate > mitochondrial lysophosphatidate biosynthesis > glycerol-3-phosphate acyltransferase (GPAT1-3) (7)
